Cofactor biosyntheses

Organism: Ostreococcus lucimarinus
Source: Plant Reactome R-OLU-2867929

Inferred computationally, by protein orthology, from the curated rice pathway; names of forms and residue numbers follow that pathway's proteins.

Part of: Metabolism and regulation
Sub-pathways:
- Ascorbate biosynthesis
- Biotin biosynthesis II
- Chlorophyll a biosynthesis I
- Chlorophyll a biosynthesis II
- Chlorophyll cycle
- Flavin biosynthesis
- Folate polyglutamylation I
- Folate polyglutamylation II
- Gamma-glutamyl cycle
- Glutathione biosynthesis
- Glutathione redox reactions I
- Glutathione redox reactions II
- Methylerythritol phosphate pathway
- NAD biosynthesis I (from aspartate)
- Pantothenate and coenzyme A biosynthesis III
- Pantothenate biosynthesis I
- Pantothenate biosynthesis II
- Pantothenate biosynthesis III
- Phylloquinone biosynthesis
- Pyridoxal 5'-phosphate biosynthesis
- Pyridoxal 5'-phosphate salvage pathway
- Tetrahydrofolate biosynthesis I
- Tetrahydrofolate biosynthesis II
- Tetrapyrrole biosynthesis I
- Thiamine biosynthesis
- Vitamin E biosynthesis

Genes (sub-pathways included) (52): CMK, CMS, DXR, DXS, GSC2, GSH1, GSR1, Ggh, HDS, IDS, MCS, OSTLU_12616, OSTLU_16384, OSTLU_16744, OSTLU_17428, OSTLU_17535, OSTLU_1854, OSTLU_18701, OSTLU_2171, OSTLU_24902, OSTLU_28143, OSTLU_28523, OSTLU_28845, OSTLU_29210, OSTLU_29907, OSTLU_31397, OSTLU_31592, OSTLU_32069, OSTLU_33121, OSTLU_33475, OSTLU_33946, OSTLU_35160, OSTLU_3605, OSTLU_38679, OSTLU_39182, OSTLU_39943, OSTLU_40076, OSTLU_40144, OSTLU_40179, OSTLU_40586, OSTLU_41998, OSTLU_43806, OSTLU_45212, OSTLU_45404, OSTLU_46799, OSTLU_49676, OSTLU_5668, OSTLU_591, OSTLU_597, OSTLU_6266, OSTLU_87976, PanB